A KEGG organism pathway
Organism: Neoasaia chiangmaiensis (Prokaryotes > Bacteria > Alphaproteobacteria > Neoasaia)
Projected from a reference pathway through KEGG orthologs, so not all of it need apply to this organism.

Genes
  A0U93_05815: beta-N-acetylhexosaminidase [K12373; EC 3.2.1.52]

Name of this pathway: Other glycan degradation - Neoasaia chiangmaiensis
KEGG pathway nch00511
Class: Metabolism > Glycan biosynthesis and metabolism
